Vesicle trafficking > post-Golgi trafficking > clathrin coated vesicle (CCV) machinery > TPLATE cargo co-adaptor complex > component TPLATE
Tripterygium wilfordii, MapMan bin assignment (PLAZA 5.0)

Identifier: 22.3.1.7.1
Parent bin: Vesicle trafficking > post-Golgi trafficking > clathrin coated vesicle (CCV) machinery > TPLATE cargo co-adaptor complex

Genes assigned to this bin (2):
- TWI12G0663
- TWI36G1540
